Organism: Methylacidiphilum caldifontis. Proteins placed by automatic annotation (unreviewed entries).

Member: thymidylate synthase (EC 2.1.1.45). Genes: thyA (A7Q10_00555, A0A4Y8PDN2)
  dUMP + (6R)-5,10-methylene-5,6,7,8-tetrahydrofolate = 7,8-dihydrofolate + dTMP [RHEA:12104]

Pathway: dTTP biosynthesis (pyrimidine metabolism) in Methylacidiphilum caldifontis.
